Organism: Hominimerdicola alba SY3. Proteins placed by automatic annotation (unreviewed entries).

Sub-pathway: GMP from XMP (L-Gln route)
Step 1 of 1: GMP synthase (glutamine-hydrolyzing) (EC 6.3.5.2). Genes: guaA (RASY3_09070, A0A011UGS8)
  XMP + L-glutamine + ATP + H2O = GMP + L-glutamate + AMP + diphosphate + 2 H(+) [RHEA:11680]

Pathway: GMP biosynthesis (purine metabolism) in Hominimerdicola alba SY3.
